# Mios
Organism: Mus musculus (translated from human by orthology)
Identifier: Q8VE19
Protein name: GATOR2 complex protein MIOS

Regulation collected from pathway and interaction resources:
Castor1 (Cytosolic arginine sensor for mTORC1 subunit 1) inhibits Mios [HINT, IntAct, KEGG; PMID 26972053, 27487210, 33961781]
Sesn2 (Sestrin-2) inhibits Mios [HINT, IntAct, KEGG; PMID 25263562, 26586190, 28199315]
Ar (Androgen receptor) regulates transcription of Mios [HTRIdb; PMID 20610535]
Binding partners, no direction known: Wdr24 [HINT, IntAct; PMID 25263562, 26449471, 26586190, 26972053, 28199315, 35831510]